# Redox homeostasis > ascorbate-based redox regulation > ascorbate metabolism > L-galactose biosynthesis pathway > L-galactose dehydrogenase (GalDH)

Organism: Phyllostachys edulis
Source: MapMan bin assignment (PLAZA 5.0)

Genes assigned to this bin (1):
- PH02Gene46391

Identifier: 10.5.6.1.7
Parent bin: Redox homeostasis > ascorbate-based redox regulation > ascorbate metabolism > L-galactose biosynthesis pathway
